# Chlorocyclohexane and chlorobenzene degradation - Frigoribacterium sp. NBH87
KEGG pathway frn00361
Organism: Frigoribacterium sp. NBH87 (Prokaryotes > Bacteria > Actinomycetota > Frigoribacterium)
The steps and any description are KEGG's general ones. This genome's genes are matched to them by orthology.
Class: Metabolism > Xenobiotics biodegradation and metabolism

[Reactions]
  1,3,4,6-Tetrachloro-1,4-cyclohexadiene => 2,4,5-Trichloro-2,5-cyclohexadiene-1-ol. 1,3,4,6-Tetrachloro-1,4-cyclohexadiene + H2O <=> 2,4,5-Trichloro-2,5-cyclohexadiene-1-ol + Hydrochloric acid (R05369, EC 3.8.1.5). Catalysed by haloalkane dehalogenase: F1C15_03720.
  2,4,5-Trichloro-2,5-cyclohexadiene-1-ol => 2,5-Dichloro-2,5-cyclohexadiene-1,4-diol. 2,4,5-Trichloro-2,5-cyclohexadiene-1-ol + H2O <=> 2,5-Dichloro-2,5-cyclohexadiene-1,4-diol + Hydrochloric acid (R05370, EC 3.8.1.5). Catalysed by haloalkane dehalogenase: F1C15_03720.
  4-Chlorocatechol => 5-Chloro-2-hydroxymuconic semialdehyde. 4-Chlorocatechol + Oxygen <=> 5-Chloro-2-hydroxymuconic semialdehyde (R05406, EC 1.13.11.2). Catalysed by catechol 2,3-dioxygenase: F1C15_10700.
  beta-1,2,3,4,5,6-Hexachlorocyclohexane => beta-2,3,4,5,6-Pentachlorocyclohexanol. beta-1,2,3,4,5,6-Hexachlorocyclohexane + H2O <=> beta-2,3,4,5,6-Pentachlorocyclohexanol + Hydrochloric acid (R07669, EC 3.8.1.5). Catalysed by haloalkane dehalogenase: F1C15_03720.
  beta-2,3,4,5,6-Pentachlorocyclohexanol => beta-2,3,5,6-Tetrachloro-1,4-cyclohexanediol. beta-2,3,4,5,6-Pentachlorocyclohexanol + H2O <=> beta-2,3,5,6-Tetrachloro-1,4-cyclohexanediol + Hydrochloric acid (R07670, EC 3.8.1.5). Catalysed by haloalkane dehalogenase: F1C15_03720.
